Pathway: Vitamin B6 metabolism - Desulfovibrio piger
KEGG pathway dpg00750
Organism: Desulfovibrio piger (Prokaryotes > Bacteria > Thermodesulfobacteriota > Desulfovibrio)
Derived from the reference map by orthology, which does not show that the pathway is active here.
Only part of this genome's gene assignments is listed here.
Class: Metabolism > Metabolism of cofactors and vitamins

Reactions
- D-Ribose 5-phosphate + D-Glyceraldehyde 3-phosphate + L-Glutamine => Pyridoxal phosphate. D-Ribose 5-phosphate + D-Glyceraldehyde 3-phosphate + L-Glutamine <=> Pyridoxal phosphate + L-Glutamate + 3 H2O + Orthophosphate (R10089, EC 4.3.3.6). Catalysed by pyridoxal 5'-phosphate synthase pdxS subunit: DESPIGER_1230; pyridoxal 5'-phosphate synthase pdxT subunit: DESPIGER_1231, DESPIGER_1238.

Modules complete in this genome
- Pyridoxal phosphate biosynthesis, R5P + glyceraldehyde-3P + glutamine => pyridoxal-P (M00916)
